Glycolysis in Methylocystis heyeri

Class: Carbohydrate degradation. Proteins placed by automatic annotation (unreviewed entries).

Sub-pathway: D-glyceraldehyde 3-phosphate and glycerone phosphate from D-glucose
Step 2 of 4: glucose-6-phosphate isomerase (EC 5.3.1.9). Genes: pgi (H2LOC_009740, A0A6B8KHL0)
  alpha-D-glucose 6-phosphate = beta-D-fructose 6-phosphate [RHEA:11816]
Step 3 of 4: diphosphate--fructose-6-phosphate 1-phosphotransferase (EC 2.7.1.90). Genes: pfp (H2LOC_001735, A0A6B8K9V6)
  beta-D-fructose 6-phosphate + diphosphate = beta-D-fructose 1,6-bisphosphate + phosphate + H(+) [RHEA:13613]
Step 4 of 4: fructose-bisphosphate aldolase (EC 4.1.2.13). Genes: H2LOC_000255 (A0A6B8K970)
  beta-D-fructose 1,6-bisphosphate = D-glyceraldehyde 3-phosphate + dihydroxyacetone phosphate [RHEA:14729]

Sub-pathway: D-glyceraldehyde 3-phosphate from glycerone phosphate
Step 1 of 1: triose-phosphate isomerase (EC 5.3.1.1). Genes: tpiA (H2LOC_015410, A0A6B8KES2)
  D-glyceraldehyde 3-phosphate = dihydroxyacetone phosphate [RHEA:18585]

Sub-pathway: pyruvate from D-glyceraldehyde 3-phosphate
Step 2 of 5: phosphoglycerate kinase (EC 2.7.2.3). Genes: pgk (H2LOC_007715, A0A6B8KGI9)
  (2R)-3-phosphoglycerate + ATP = (2R)-3-phospho-glyceroyl phosphate + ADP [RHEA:14801]
Step 3 of 5: phosphoglycerate mutase (2,3-diphosphoglycerate-dependent) (EC 5.4.2.11); phosphoglycerate mutase (2,3-diphosphoglycerate-independent) (EC 5.4.2.12). Genes: gpmA (H2LOC_002740, A0A6B8KE42), gpmA (H2LOC_005565, A0A6B8KFF1)
  (2R)-2-phosphoglycerate = (2R)-3-phosphoglycerate [RHEA:15901]
Step 4 of 5: phosphopyruvate hydratase (EC 4.2.1.11). Genes: eno (H2LOC_020260, A0A6B8KJF9)
  (2R)-2-phosphoglycerate = phosphoenolpyruvate + H2O [RHEA:10164]
Step 5 of 5: pyruvate kinase (EC 2.7.1.40). Genes: H2LOC_000265 (A0A6B8K8M1), pyk (H2LOC_006085, A0A6B8KCA6)
  pyruvate + ATP = phosphoenolpyruvate + ADP + H(+) [RHEA:18157]

Not placed at a step:
Other members. Genes: H2LOC_020790 (A0A6B8KKW3)
